One subsystem of AGORA2 Dorea formicigenerans ERR2230157, a genome-scale metabolic model of Dorea formicigenerans ERR2230157, version 2.01: 26 reactions and 27 genes.

reaction | equation | compartment | EC | gene rule | PMID
alcohol dehydrogenase (ethanol) | Ethanol + NAD+ <-> Acetaldehyde + H+ + NADH | cytosol | 1.1.1.1, 1.1.1.71 | ERR2230157.contigs.RAST.CDS.1470 | -
Aldehyde Dehydrogenase (Acetaldehyde, NAD) | Acetaldehyde + H2O + NAD+ -> Acetate + 2 H+ + NADH | cytosol | 1.2.1.3, 1.2.1.5 | ERR2230157.contigs.RAST.CDS.1360 | -
Acetyl Coenzyme A Synthetase | Acetate + ATP + CoA -> Acetyl-CoA + AMP + Diphosphate | cytosol | 6.2.1.1 | - | -
Enolase | D-Glycerate 2-phosphate <-> H2O + Phosphoenolpyruvate | cytosol | 4.2.1.11 | ERR2230157.contigs.RAST.CDS.2555 | -
Pyruvate Kinase | ADP + H+ + Phosphoenolpyruvate -> ATP + Pyruvate | cytosol | 2.7.1.40 | ERR2230157.contigs.RAST.CDS.2649 | -
L-Lactate Dehydrogenase | L-lactate + NAD+ <-> H+ + NADH + Pyruvate | cytosol | 1.1.1.27 | ERR2230157.contigs.RAST.CDS.2183 | -
Pyruvate,phosphate dikinase. | ATP + phosphate + Pyruvate -> AMP + H+ + Phosphoenolpyruvate + Diphosphate | cytosol | 2.7.9.1 | ERR2230157.contigs.RAST.CDS.1215 | -
fructose-1-phosphate kinase | ATP + D-Fructose 1-phosphate -> ADP + D-Fructose 1,6-bisphosphate + H+ | cytosol | 2.7.1.56 | unknown gene and ERR2230157.contigs.RAST.CDS.2316 | -
Fructose-Bisphosphate Aldolase | D-Fructose 1,6-bisphosphate <-> Dihydroxyacetone phosphate + Glyceraldehyde 3-phosphate | cytosol | 4.1.2.13 | ERR2230157.contigs.RAST.CDS.1921 or ERR2230157.contigs.RAST.CDS.1907 | -
Triose-Phosphate Isomerase | Dihydroxyacetone phosphate <-> Glyceraldehyde 3-phosphate | cytosol | 5.3.1.1 | ERR2230157.contigs.RAST.CDS.2642 or ERR2230157.contigs.RAST.CDS.1908 | -
Glyceraldehyde-3-Phosphate Dehydrogenase | Glyceraldehyde 3-phosphate + NAD+ + phosphate <-> 3-Phospho-D-glyceroyl phosphate + H+ + NADH | cytosol | 1.2.1.12, 1.2.1.59 | ERR2230157.contigs.RAST.CDS.1666 or ERR2230157.contigs.RAST.CDS.2640 | -
Phosphoglycerate Kinase | 3-Phospho-D-glycerate + ATP <-> 3-Phospho-D-glyceroyl phosphate + ADP | cytosol | 2.7.2.3 | ERR2230157.contigs.RAST.CDS.2641 | -
Fructose-Bisphosphatase | D-Fructose 1,6-bisphosphate + H2O -> D-Fructose 6-phosphate + phosphate | cytosol | 3.1.3.11 | ERR2230157.contigs.RAST.CDS.1136 or ERR2230157.contigs.RAST.CDS.3121 | -
beta-D-Glucose 6-phosphate ketol-isomerase | beta-D-glucose 6-phosphate <-> D-Fructose 6-phosphate | cytosol | 5.3.1.9 | ERR2230157.contigs.RAST.CDS.940 | -
Phosphofructokinase | ATP + D-Fructose 6-phosphate -> ADP + D-Fructose 1,6-bisphosphate + H+ | cytosol | 2.7.1.11 | ERR2230157.contigs.RAST.CDS.684 or ERR2230157.contigs.RAST.CDS.988 | -
Glucose-6-Phosphate Isomerase | D-Glucose 6-phosphate <-> D-Fructose 6-phosphate | cytosol | 5.3.1.9 | ERR2230157.contigs.RAST.CDS.940 | -
aldose 1-epimerase (glucose), reversible | beta D-glucose <-> D-glucose | cytosol | 5.1.3.3 | ERR2230157.contigs.RAST.CDS.1065 | -
Hexokinase (D-Glucose:ATP) | ATP + D-glucose -> ADP + D-Glucose 6-phosphate + H+ | cytosol | 2.7.1.1, 2.7.1.2 | ERR2230157.contigs.RAST.CDS.1145 | -
alpha-D-Glucose 6-phosphate ketol-isomerase | D-Glucose 6-phosphate <-> beta-D-glucose 6-phosphate | cytosol | 5.3.1.9 | ERR2230157.contigs.RAST.CDS.940 | -
Phosphoglucomutase | D-Glucose 1-phosphate <-> D-Glucose 6-phosphate | cytosol | 5.4.2.2, 5.4.2.5, 5.4.2.8 | - | -
glucose-1-phosphate adenylyltransferase | ATP + D-Glucose 1-phosphate + H+ -> ADP alpha-D-glucoside(2-) + Diphosphate | cytosol | 2.7.7.27 | (ERR2230157.contigs.RAST.CDS.652 or ERR2230157.contigs.RAST.CDS.653 or ERR2230157.contigs.RAST.CDS.1672) and ERR2230157.contigs.RAST.CDS.1671 | -
ATPD-glucose 6-phosphotransferase | ATP + beta D-glucose -> ADP + beta-D-glucose 6-phosphate + H+ | cytosol | 2.7.1.1 | ERR2230157.contigs.RAST.CDS.1145 | -
pyruvate dehydrogenase (dihydrolipoamide dehydrogenase) | dihydrolipoamide + NAD+ -> H+ + lipoamide + NADH | cytosol | 1.8.1.4 | ERR2230157.contigs.RAST.CDS.2915 | -
Phosphofructokinase | ATP + D-Tagatose 6-phosphate -> ADP + H+ + D-Tagatose 1,6-biphosphate | cytosol | 2.7.1.11 | (ERR2230157.contigs.RAST.CDS.2316 and unknown gene) or (ERR2230157.contigs.RAST.CDS.988 or ERR2230157.contigs.RAST.CDS.684) | -
Phosphoglycerate Mutase | D-Glycerate 2-phosphate <-> 3-Phospho-D-glycerate | cytosol | 5.4.2.1, 5.4.2.11, 5.4.2.12 | ERR2230157.contigs.RAST.CDS.2644 | -
D-Glyceraldehyde:NAD+ Oxidoreductase Ec:1.2.1.3 | D-Glyceraldehyde + H2O + NAD+ <-> D-glycerate + 2 H+ + NADH | cytosol | 1.2.1.3 | ERR2230157.contigs.RAST.CDS.1360 | -

Genes: ERR2230157.contigs.RAST.CDS.1470, ERR2230157.contigs.RAST.CDS.1360, ERR2230157.contigs.RAST.CDS.2555, ERR2230157.contigs.RAST.CDS.1921, ERR2230157.contigs.RAST.CDS.1907, ERR2230157.contigs.RAST.CDS.1136, ERR2230157.contigs.RAST.CDS.3121, ERR2230157.contigs.RAST.CDS.2316, ERR2230157.contigs.RAST.CDS.940, ERR2230157.contigs.RAST.CDS.1065, ERR2230157.contigs.RAST.CDS.1666, ERR2230157.contigs.RAST.CDS.2640, ERR2230157.contigs.RAST.CDS.652, ERR2230157.contigs.RAST.CDS.653, ERR2230157.contigs.RAST.CDS.1672, ERR2230157.contigs.RAST.CDS.1671, ERR2230157.contigs.RAST.CDS.1145, ERR2230157.contigs.RAST.CDS.2183, ERR2230157.contigs.RAST.CDS.2915, ERR2230157.contigs.RAST.CDS.684, ERR2230157.contigs.RAST.CDS.988, ERR2230157.contigs.RAST.CDS.2641, ERR2230157.contigs.RAST.CDS.2644, ERR2230157.contigs.RAST.CDS.1215, ERR2230157.contigs.RAST.CDS.2649, ERR2230157.contigs.RAST.CDS.2642, ERR2230157.contigs.RAST.CDS.1908

Subsystem: Glycolysis/gluconeogenesis